Organism: Cenchrus purpureus
Source: MapMan bin assignment (PLAZA 5.0)

Genes assigned to this bin (2):
- GWHGAORA051526
- GWHGAORA019077

MapMan bin: Lipid metabolism > phytosterol biosynthesis > phytosterol homeostasis > regulatory protein (HISE1)
Identifier: 5.5.5.1
Parent bin: Lipid metabolism > phytosterol biosynthesis > phytosterol homeostasis
